Glycerophospholipid metabolism in Kribbella soli

Class: Membrane lipid metabolism. Proteins placed by automatic annotation (unreviewed entries).

Member: glycerol-3-phosphate dehydrogenase [NAD(P)(+)] (EC 1.1.1.94); glycerol-3-phosphate dehydrogenase (NAD(+)) (EC 1.1.1.8). Genes: gpsA (E0H45_38025, A0A4R0H5A7)
  sn-glycerol 3-phosphate + NAD(+) = dihydroxyacetone phosphate + NADH + H(+) [RHEA:11092]
  sn-glycerol 3-phosphate + NADP(+) = dihydroxyacetone phosphate + NADPH + H(+) [RHEA:11096]
